Organism: Cucumis sativus
Source: MapMan bin assignment (MapMan store resource 536)

Genes assigned to this bin (1):
- csav3_6g013680

MapMan bin: Coenzyme metabolism > molybdenum cofactor biosynthesis > modification > molybdopterin sulfurase (ABA3)
Identifier: 7.1.4.1
Parent bin: Coenzyme metabolism > molybdenum cofactor biosynthesis > modification
